Drought escape (DE) via ABA-independent pathway

Organism: Arabidopsis halleri
Source: Plant Reactome R-AHA-9928946

Inferred computationally, by protein orthology, from the curated rice pathway; names of forms and residue numbers follow that pathway's proteins.

Parent pathway: Mild drought

Steps:

Reaction 1: Expression of Hd1 (ABA-independent)
Outputs: Homologues of Hd1
Compartment: nucleoplasm
Where:
  Homologues of Hd1 = any of g02534, g00187, g00185

Members (3): g00185, g00187, g02534